A KEGG organism pathway
Organism: Fusarium pseudograminearum (Eukaryotes > Fungi > Ascomycetes > Sordariomycetes)
The steps and any description are KEGG's general ones. This genome's genes are matched to them by orthology.

Genes:
  FPSE_06452: hypothetical protein [K01052; EC 3.1.1.13]
  FPSE_05395: hypothetical protein [K01054; EC 3.1.1.23]
  FPSE_05804: hypothetical protein [K01495; EC 3.5.4.16]
  FPSE_07198: hypothetical protein [K01593; EC 4.1.1.28, 4.1.1.105]
  FPSE_07361: hypothetical protein [K01593; EC 4.1.1.28, 4.1.1.105]
  FPSE_04134: hypothetical protein [K03083; EC 2.7.11.26]
  FPSE_11610: hypothetical protein [K03283]
  FPSE_12049: hypothetical protein [K03283]
  FPSE_10944: hypothetical protein [K04079]
  FPSE_00124: hypothetical protein [K04536]
  FPSE_05894: hypothetical protein [K04630]
  FPSE_06126: hypothetical protein [K04630]
  FPSE_09235: hypothetical protein [K06067; EC 3.5.1.98]
  FPSE_05456: hypothetical protein [K07203; EC 2.7.11.1]
  FPSE_01640: hypothetical protein [K07375]
  TUB (FPSE_03337): TUB [K07375]
  FPSE_02823: hypothetical protein [K13411; EC 1.6.3.1, 1.11.1.-]
  FPSE_11591: hypothetical protein [K15156]

Name of this pathway: map04900 - Fusarium pseudograminearum
KEGG pathway fpu04900
